One subsystem of Chaetoceros_gracilis_photo (zimmermann-kogadeeva-group/Practical_Metabolic_modelling), a genome-scale metabolic model of Chaetoceros neogracilis: 1121 reactions and 6 genes (part 1 of 10).
The model file names no subsystems; reactions are grouped by the subsystem or pathway that their identifiers have in BiGG, VMH, KEGG or MetaCyc, so a group may be only a fragment of its pathway.

1. Acyl-CoA: diacylglycerol acyltransferase (16:1(9Z)/20:4(5Z,8Z,11Z,14Z)/20:4(5Z,8Z,11Z,14Z))
   1,2-Diacyl-sn-glycerol(16:1(9Z)/20:4(5Z,8Z,11Z,14Z)) + (5Z,8Z,11Z,14Z)-eicosatetraenoyl-CoA => CoA + Triacylglycerol (16:1(9Z)/20:4(5Z,8Z,11Z,14Z)/20:4(5Z,8Z,11Z,14Z))  (cytosol)
   Genes: g20404_t1 or g2340_t1 or g3239_t1 or g4600_t1

2. Acyl-CoA: diacylglycerol acyltransferase (18:1(9Z)/16:1(9Z)/18:1(9Z))
   1,2-Diacyl-sn-glycerol(18:1(9Z)/16:1(9Z)) + (9Z)-octadecenoyl-CoA => CoA + Triacylglycerol (18:1(9Z)/16:1(9Z)/18:1(9Z))  (cytosol)
   Genes: g20404_t1 or g2340_t1 or g3239_t1 or g4600_t1

3. Acyl-CoA: diacylglycerol acyltransferase (18:1(9Z)/16:0/16:0)
   1,2-Diacyl-sn-glycerol(18:1(9Z)/16:0) + Palmitoyl-CoA (C16:0) => CoA + Triacylglycerol (18:1(9Z)/16:0/16:0)  (cytosol)
   Genes: g20404_t1 or g2340_t1 or g3239_t1 or g4600_t1

4. Acyl-CoA: diacylglycerol acyltransferase (22:6(4Z,7Z,10Z,13Z,16Z,19Z)/20:5(5Z,8Z,11Z,14Z,17Z)/20:4(5Z,8Z,11Z,14Z))
   1,2-Diacyl-sn-glycerol(22:6(4Z,7Z,10Z,13Z,16Z,19Z)/20:5(5Z,8Z,11Z,14Z,17Z)) + (5Z,8Z,11Z,14Z)-eicosatetraenoyl-CoA => CoA + Triacylglycerol (22:6(4Z,7Z,10Z,13Z,16Z,19Z)/20:5(5Z,8Z,11Z,14Z,17Z)/20:4(5Z,8Z,11Z,14Z))  (cytosol)
   Genes: g20404_t1 or g2340_t1 or g3239_t1 or g4600_t1

5. Acyl-CoA: diacylglycerol acyltransferase (22:6(4Z,7Z,10Z,13Z,16Z,19Z)/20:5(5Z,8Z,11Z,14Z,17Z)/22:6(4Z,7Z,10Z,13Z,16Z,19Z))
   1,2-Diacyl-sn-glycerol(22:6(4Z,7Z,10Z,13Z,16Z,19Z)/20:5(5Z,8Z,11Z,14Z,17Z)) + (4Z,7Z,10Z,13Z,16Z,19Z)-docosahexaenoyl-CoA => CoA + Triacylglycerol (22:6(4Z,7Z,10Z,13Z,16Z,19Z)/20:5(5Z,8Z,11Z,14Z,17Z)/22:6(4Z,7Z,10Z,13Z,16Z,19Z))  (cytosol)
   Genes: g20404_t1 or g2340_t1 or g3239_t1 or g4600_t1

6. Acyl-CoA: diacylglycerol acyltransferase (18:1(9Z)/20:5(5Z,8Z,11Z,14Z,17Z)/22:6(4Z,7Z,10Z,13Z,16Z,19Z))
   1,2-Diacyl-sn-glycerol(18:1(9Z)/20:5(5Z,8Z,11Z,14Z,17Z)) + (4Z,7Z,10Z,13Z,16Z,19Z)-docosahexaenoyl-CoA => CoA + Triacylglycerol (18:1(9Z)/20:5(5Z,8Z,11Z,14Z,17Z)/22:6(4Z,7Z,10Z,13Z,16Z,19Z))  (cytosol)
   Genes: g20404_t1 or g2340_t1 or g3239_t1 or g4600_t1

7. Acyl-CoA: diacylglycerol acyltransferase (16:1(9Z)/16:0/18:2(9Z,12Z))
   1,2-Diacyl-sn-glycerol(16:1(9Z)/16:0) + (9Z,12Z)-octadecadienoyl-CoA => CoA + Triacylglycerol (16:1(9Z)/16:0/18:2(9Z,12Z))  (cytosol)
   Genes: g20404_t1 or g2340_t1 or g3239_t1 or g4600_t1

8. Acyl-CoA: diacylglycerol acyltransferase (18:1(9Z)/16:0/16:1(9Z))
   1,2-Diacyl-sn-glycerol(18:1(9Z)/16:0) + (9Z)-hexadecenoyl-CoA => CoA + Triacylglycerol (18:1(9Z)/16:0/16:1(9Z))  (cytosol)
   Genes: g20404_t1 or g2340_t1 or g3239_t1 or g4600_t1

9. Acyl-CoA: diacylglycerol acyltransferase (16:1(9Z)/20:4(5Z,8Z,11Z,14Z)/16:0)
   1,2-Diacyl-sn-glycerol(16:1(9Z)/20:4(5Z,8Z,11Z,14Z)) + Palmitoyl-CoA (C16:0) => CoA + Triacylglycerol (16:1(9Z)/20:4(5Z,8Z,11Z,14Z)/16:0)  (cytosol)
   Genes: g20404_t1 or g2340_t1 or g3239_t1 or g4600_t1

10. Acyl-CoA: diacylglycerol acyltransferase (16:1(9Z)/16:1(9Z)/18:3(6Z,9Z,12Z))
   1,2-Diacyl-sn-glycerol(16:1(9Z)/16:1(9Z)) + (6Z,9Z,12Z)-octadecatrienoyl-CoA => CoA + Triacylglycerol (16:1(9Z)/16:1(9Z)/18:3(6Z,9Z,12Z))  (cytosol)
   Genes: g20404_t1 or g2340_t1 or g3239_t1 or g4600_t1

11. Acyl-CoA: diacylglycerol acyltransferase (16:1(9Z)/16:1(9Z)/18:2(9Z,12Z))
   1,2-Diacyl-sn-glycerol(16:1(9Z)/16:1(9Z)) + (9Z,12Z)-octadecadienoyl-CoA => CoA + Triacylglycerol (16:1(9Z)/16:1(9Z)/18:2(9Z,12Z))  (cytosol)
   Genes: g20404_t1 or g2340_t1 or g3239_t1 or g4600_t1

12. Acyl-CoA: diacylglycerol acyltransferase (18:1(9Z)/16:1(9Z)/16:1(9Z))
   1,2-Diacyl-sn-glycerol(18:1(9Z)/16:1(9Z)) + (9Z)-hexadecenoyl-CoA => CoA + Triacylglycerol (18:1(9Z)/16:1(9Z)/16:1(9Z))  (cytosol)
   Genes: g20404_t1 or g2340_t1 or g3239_t1 or g4600_t1

13. Acyl-CoA: diacylglycerol acyltransferase (16:1(9Z)/20:4(5Z,8Z,11Z,14Z)/16:1(9Z))
   1,2-Diacyl-sn-glycerol(16:1(9Z)/20:4(5Z,8Z,11Z,14Z)) + (9Z)-hexadecenoyl-CoA => CoA + Triacylglycerol (16:1(9Z)/20:4(5Z,8Z,11Z,14Z)/16:1(9Z))  (cytosol)
   Genes: g20404_t1 or g2340_t1 or g3239_t1 or g4600_t1

14. Acyl-CoA: diacylglycerol acyltransferase (16:1(9Z)/20:5(5Z,8Z,11Z,14Z,17Z)/18:3(6Z,9Z,12Z))
   1,2-Diacyl-sn-glycerol(16:1(9Z)/20:5(5Z,8Z,11Z,14Z,17Z)) + (6Z,9Z,12Z)-octadecatrienoyl-CoA => CoA + Triacylglycerol (16:1(9Z)/20:5(5Z,8Z,11Z,14Z,17Z)/18:3(6Z,9Z,12Z))  (cytosol)
   Genes: g20404_t1 or g2340_t1 or g3239_t1 or g4600_t1

15. Acyl-CoA: diacylglycerol acyltransferase (16:1(9Z)/20:5(5Z,8Z,11Z,14Z,17Z)/20:4(5Z,8Z,11Z,14Z))
   1,2-Diacyl-sn-glycerol(16:1(9Z)/20:5(5Z,8Z,11Z,14Z,17Z)) + (5Z,8Z,11Z,14Z)-eicosatetraenoyl-CoA => CoA + Triacylglycerol (16:1(9Z)/20:5(5Z,8Z,11Z,14Z,17Z)/20:4(5Z,8Z,11Z,14Z))  (cytosol)
   Genes: g20404_t1 or g2340_t1 or g3239_t1 or g4600_t1

16. Acyl-CoA: diacylglycerol acyltransferase (16:1(9Z)/20:5(5Z,8Z,11Z,14Z,17Z)/22:6(4Z,7Z,10Z,13Z,16Z,19Z))
   1,2-Diacyl-sn-glycerol(16:1(9Z)/20:5(5Z,8Z,11Z,14Z,17Z)) + (4Z,7Z,10Z,13Z,16Z,19Z)-docosahexaenoyl-CoA => CoA + Triacylglycerol (16:1(9Z)/20:5(5Z,8Z,11Z,14Z,17Z)/22:6(4Z,7Z,10Z,13Z,16Z,19Z))  (cytosol)
   Genes: g20404_t1 or g2340_t1 or g3239_t1 or g4600_t1

17. Acyl-CoA: diacylglycerol acyltransferase (16:1(9Z)/20:5(5Z,8Z,11Z,14Z,17Z)/18:2(9Z,12Z))
   1,2-Diacyl-sn-glycerol(16:1(9Z)/20:5(5Z,8Z,11Z,14Z,17Z)) + (9Z,12Z)-octadecadienoyl-CoA => CoA + Triacylglycerol (16:1(9Z)/20:5(5Z,8Z,11Z,14Z,17Z)/18:2(9Z,12Z))  (cytosol)
   Genes: g20404_t1 or g2340_t1 or g3239_t1 or g4600_t1

18. Acyl-CoA: diacylglycerol acyltransferase (16:1(9Z)/20:5(5Z,8Z,11Z,14Z,17Z)/18:1(9Z))
   1,2-Diacyl-sn-glycerol(16:1(9Z)/20:5(5Z,8Z,11Z,14Z,17Z)) + (9Z)-octadecenoyl-CoA => CoA + Triacylglycerol (16:1(9Z)/20:5(5Z,8Z,11Z,14Z,17Z)/18:1(9Z))  (cytosol)
   Genes: g20404_t1 or g2340_t1 or g3239_t1 or g4600_t1

19. Acyl-CoA: diacylglycerol acyltransferase (20:5(5Z,8Z,11Z,14Z,17Z)/20:5(5Z,8Z,11Z,14Z,17Z)/18:2(9Z,12Z))
   1,2-Diacyl-sn-glycerol(20:5(5Z,8Z,11Z,14Z,17Z)/20:5(5Z,8Z,11Z,14Z,17Z)) + (9Z,12Z)-octadecadienoyl-CoA => CoA + Triacylglycerol (20:5(5Z,8Z,11Z,14Z,17Z)/20:5(5Z,8Z,11Z,14Z,17Z)/18:2(9Z,12Z))  (cytosol)
   Genes: g20404_t1 or g2340_t1 or g3239_t1 or g4600_t1

20. Acyl-CoA: diacylglycerol acyltransferase (20:5(5Z,8Z,11Z,14Z,17Z)/20:5(5Z,8Z,11Z,14Z,17Z)/18:3(6Z,9Z,12Z))
   1,2-Diacyl-sn-glycerol(20:5(5Z,8Z,11Z,14Z,17Z)/20:5(5Z,8Z,11Z,14Z,17Z)) + (6Z,9Z,12Z)-octadecatrienoyl-CoA => CoA + Triacylglycerol (20:5(5Z,8Z,11Z,14Z,17Z)/20:5(5Z,8Z,11Z,14Z,17Z)/18:3(6Z,9Z,12Z))  (cytosol)
   Genes: g20404_t1 or g2340_t1 or g3239_t1 or g4600_t1

21. Acyl-CoA: diacylglycerol acyltransferase (20:5(5Z,8Z,11Z,14Z,17Z)/20:5(5Z,8Z,11Z,14Z,17Z)/22:6(4Z,7Z,10Z,13Z,16Z,19Z))
   1,2-Diacyl-sn-glycerol(20:5(5Z,8Z,11Z,14Z,17Z)/20:5(5Z,8Z,11Z,14Z,17Z)) + (4Z,7Z,10Z,13Z,16Z,19Z)-docosahexaenoyl-CoA => CoA + Triacylglycerol (20:5(5Z,8Z,11Z,14Z,17Z)/20:5(5Z,8Z,11Z,14Z,17Z)/22:6(4Z,7Z,10Z,13Z,16Z,19Z))  (cytosol)
   Genes: g20404_t1 or g2340_t1 or g3239_t1 or g4600_t1

22. Acyl-CoA: diacylglycerol acyltransferase (18:1(9Z)/20:5(5Z,8Z,11Z,14Z,17Z)/20:5(5Z,8Z,11Z,14Z,17Z))
   1,2-Diacyl-sn-glycerol(18:1(9Z)/20:5(5Z,8Z,11Z,14Z,17Z)) + (5Z,8Z,11Z,14Z,17Z)-eicosapentaenoyl-CoA => CoA + Triacylglycerol (18:1(9Z)/20:5(5Z,8Z,11Z,14Z,17Z)/20:5(5Z,8Z,11Z,14Z,17Z))  (cytosol)
   Genes: g20404_t1 or g2340_t1 or g3239_t1 or g4600_t1

23. Acyl-CoA: diacylglycerol acyltransferase (16:1(9Z)/20:5(5Z,8Z,11Z,14Z,17Z)/16:0)
   1,2-Diacyl-sn-glycerol(16:1(9Z)/20:5(5Z,8Z,11Z,14Z,17Z)) + Palmitoyl-CoA (C16:0) => CoA + Triacylglycerol (16:1(9Z)/20:5(5Z,8Z,11Z,14Z,17Z)/16:0)  (cytosol)
   Genes: g20404_t1 or g2340_t1 or g3239_t1 or g4600_t1

24. Acyl-CoA: diacylglycerol acyltransferase (20:5(5Z,8Z,11Z,14Z,17Z)/20:5(5Z,8Z,11Z,14Z,17Z)/16:0)
   1,2-Diacyl-sn-glycerol(20:5(5Z,8Z,11Z,14Z,17Z)/20:5(5Z,8Z,11Z,14Z,17Z)) + Palmitoyl-CoA (C16:0) => CoA + Triacylglycerol (20:5(5Z,8Z,11Z,14Z,17Z)/20:5(5Z,8Z,11Z,14Z,17Z)/16:0)  (cytosol)
   Genes: g20404_t1 or g2340_t1 or g3239_t1 or g4600_t1

25. Acyl-CoA: diacylglycerol acyltransferase (16:1(9Z)/20:5(5Z,8Z,11Z,14Z,17Z)/16:1(9Z))
   1,2-Diacyl-sn-glycerol(16:1(9Z)/20:5(5Z,8Z,11Z,14Z,17Z)) + (9Z)-hexadecenoyl-CoA => CoA + Triacylglycerol (16:1(9Z)/20:5(5Z,8Z,11Z,14Z,17Z)/16:1(9Z))  (cytosol)
   Genes: g20404_t1 or g2340_t1 or g3239_t1 or g4600_t1

26. Acyl-CoA: diacylglycerol acyltransferase (16:1(9Z)/16:1(9Z)/16:1(9Z))
   1,2-Diacyl-sn-glycerol(16:1(9Z)/16:1(9Z)) + (9Z)-hexadecenoyl-CoA => CoA + Triacylglycerol (16:1(9Z)/16:1(9Z)/16:1(9Z))  (cytosol)
   Genes: g20404_t1 or g2340_t1 or g3239_t1 or g4600_t1

27. Acyl-CoA: diacylglycerol acyltransferase (16:1(9Z)/20:5(5Z,8Z,11Z,14Z,17Z)/20:5(5Z,8Z,11Z,14Z,17Z))
   1,2-Diacyl-sn-glycerol(16:1(9Z)/20:5(5Z,8Z,11Z,14Z,17Z)) + (5Z,8Z,11Z,14Z,17Z)-eicosapentaenoyl-CoA => CoA + Triacylglycerol (16:1(9Z)/20:5(5Z,8Z,11Z,14Z,17Z)/20:5(5Z,8Z,11Z,14Z,17Z))  (cytosol)
   Genes: g20404_t1 or g2340_t1 or g3239_t1 or g4600_t1

28. Acyl-CoA: diacylglycerol acyltransferase (20:5(5Z,8Z,11Z,14Z,17Z)/20:5(5Z,8Z,11Z,14Z,17Z)/20:4(5Z,8Z,11Z,14Z))
   1,2-Diacyl-sn-glycerol(20:5(5Z,8Z,11Z,14Z,17Z)/20:5(5Z,8Z,11Z,14Z,17Z)) + (5Z,8Z,11Z,14Z)-eicosatetraenoyl-CoA => CoA + Triacylglycerol (20:5(5Z,8Z,11Z,14Z,17Z)/20:5(5Z,8Z,11Z,14Z,17Z)/20:4(5Z,8Z,11Z,14Z))  (cytosol)
   Genes: g20404_t1 or g2340_t1 or g3239_t1 or g4600_t1

29. Acyl-CoA: diacylglycerol acyltransferase (20:5(5Z,8Z,11Z,14Z,17Z)/20:5(5Z,8Z,11Z,14Z,17Z)/20:5(5Z,8Z,11Z,14Z,17Z))
   1,2-Diacyl-sn-glycerol(20:5(5Z,8Z,11Z,14Z,17Z)/20:5(5Z,8Z,11Z,14Z,17Z)) + (5Z,8Z,11Z,14Z,17Z)-eicosapentaenoyl-CoA => CoA + Triacylglycerol (20:5(5Z,8Z,11Z,14Z,17Z)/20:5(5Z,8Z,11Z,14Z,17Z)/20:5(5Z,8Z,11Z,14Z,17Z))  (cytosol)
   Genes: g20404_t1 or g2340_t1 or g3239_t1 or g4600_t1

30. Phospholipid: diacylglycerol acyltransferase (16:1(9Z)/20:4(5Z,8Z,11Z,14Z)/20:4(5Z,8Z,11Z,14Z))
   1,2-Diacyl-sn-glycerol(16:1(9Z)/20:4(5Z,8Z,11Z,14Z)) + Phosphatidylcholine(16:1(9Z)/20:4(5Z,8Z,11Z,14Z)) => 1-16:1(9Z)-2-lysophosphatidylcholine + Triacylglycerol (16:1(9Z)/20:4(5Z,8Z,11Z,14Z)/20:4(5Z,8Z,11Z,14Z))  (cytosol)
   Genes: g815_t1

31. Phospholipid: diacylglycerol acyltransferase (16:1(9Z)/20:4(5Z,8Z,11Z,14Z)/20:4(5Z,8Z,11Z,14Z))
   1,2-Diacyl-sn-glycerol(16:1(9Z)/20:4(5Z,8Z,11Z,14Z)) + Phosphatidylcholine(20:5(5Z,8Z,11Z,14Z,17Z)/20:4(5Z,8Z,11Z,14Z)) => 1-20:5(5Z,8Z,11Z,14Z,17Z)-2-lysophosphatidylcholine + Triacylglycerol (16:1(9Z)/20:4(5Z,8Z,11Z,14Z)/20:4(5Z,8Z,11Z,14Z))  (cytosol)
   Genes: g815_t1

32. Phospholipid: diacylglycerol acyltransferase (18:1(9Z)/16:1(9Z)/18:1(9Z))
   1,2-Diacyl-sn-glycerol(18:1(9Z)/16:1(9Z)) + Phosphatidylcholine(16:1(9Z)/18:1(9Z)) => 1-16:1(9Z)-2-lysophosphatidylcholine + Triacylglycerol (18:1(9Z)/16:1(9Z)/18:1(9Z))  (cytosol)
   Genes: g815_t1

33. Phospholipid: diacylglycerol acyltransferase (18:1(9Z)/16:1(9Z)/18:1(9Z))
   1,2-Diacyl-sn-glycerol(18:1(9Z)/16:1(9Z)) + Phosphatidylcholine(20:5(5Z,8Z,11Z,14Z,17Z)/18:1(9Z)) => 1-20:5(5Z,8Z,11Z,14Z,17Z)-2-lysophosphatidylcholine + Triacylglycerol (18:1(9Z)/16:1(9Z)/18:1(9Z))  (cytosol)
   Genes: g815_t1

34. Phospholipid: diacylglycerol acyltransferase (18:1(9Z)/16:0/16:0)
   1,2-Diacyl-sn-glycerol(18:1(9Z)/16:0) + Phosphatidylcholine(16:1(9Z)/16:0) => 1-16:1(9Z)-2-lysophosphatidylcholine + Triacylglycerol (18:1(9Z)/16:0/16:0)  (cytosol)
   Genes: g815_t1

35. Phospholipid: diacylglycerol acyltransferase (18:1(9Z)/16:0/16:0)
   1,2-Diacyl-sn-glycerol(18:1(9Z)/16:0) + Phosphatidylcholine(20:5(5Z,8Z,11Z,14Z,17Z)/16:0) => 1-20:5(5Z,8Z,11Z,14Z,17Z)-2-lysophosphatidylcholine + Triacylglycerol (18:1(9Z)/16:0/16:0)  (cytosol)
   Genes: g815_t1

36. Phospholipid: diacylglycerol acyltransferase (22:6(4Z,7Z,10Z,13Z,16Z,19Z)/20:5(5Z,8Z,11Z,14Z,17Z)/20:4(5Z,8Z,11Z,14Z))
   1,2-Diacyl-sn-glycerol(22:6(4Z,7Z,10Z,13Z,16Z,19Z)/20:5(5Z,8Z,11Z,14Z,17Z)) + Phosphatidylcholine(16:1(9Z)/20:4(5Z,8Z,11Z,14Z)) => 1-16:1(9Z)-2-lysophosphatidylcholine + Triacylglycerol (22:6(4Z,7Z,10Z,13Z,16Z,19Z)/20:5(5Z,8Z,11Z,14Z,17Z)/20:4(5Z,8Z,11Z,14Z))  (cytosol)
   Genes: g815_t1

37. Phospholipid: diacylglycerol acyltransferase (22:6(4Z,7Z,10Z,13Z,16Z,19Z)/20:5(5Z,8Z,11Z,14Z,17Z)/20:4(5Z,8Z,11Z,14Z))
   1,2-Diacyl-sn-glycerol(22:6(4Z,7Z,10Z,13Z,16Z,19Z)/20:5(5Z,8Z,11Z,14Z,17Z)) + Phosphatidylcholine(20:5(5Z,8Z,11Z,14Z,17Z)/20:4(5Z,8Z,11Z,14Z)) => 1-20:5(5Z,8Z,11Z,14Z,17Z)-2-lysophosphatidylcholine + Triacylglycerol (22:6(4Z,7Z,10Z,13Z,16Z,19Z)/20:5(5Z,8Z,11Z,14Z,17Z)/20:4(5Z,8Z,11Z,14Z))  (cytosol)
   Genes: g815_t1

38. Phospholipid: diacylglycerol acyltransferase (22:6(4Z,7Z,10Z,13Z,16Z,19Z)/20:5(5Z,8Z,11Z,14Z,17Z)/22:6(4Z,7Z,10Z,13Z,16Z,19Z))
   1,2-Diacyl-sn-glycerol(22:6(4Z,7Z,10Z,13Z,16Z,19Z)/20:5(5Z,8Z,11Z,14Z,17Z)) + Phosphatidylcholine(16:1(9Z)/22:6(4Z,7Z,10Z,13Z,16Z,19Z)) => 1-16:1(9Z)-2-lysophosphatidylcholine + Triacylglycerol (22:6(4Z,7Z,10Z,13Z,16Z,19Z)/20:5(5Z,8Z,11Z,14Z,17Z)/22:6(4Z,7Z,10Z,13Z,16Z,19Z))  (cytosol)
   Genes: g815_t1

39. Phospholipid: diacylglycerol acyltransferase (22:6(4Z,7Z,10Z,13Z,16Z,19Z)/20:5(5Z,8Z,11Z,14Z,17Z)/22:6(4Z,7Z,10Z,13Z,16Z,19Z))
   1,2-Diacyl-sn-glycerol(22:6(4Z,7Z,10Z,13Z,16Z,19Z)/20:5(5Z,8Z,11Z,14Z,17Z)) + Phosphatidylcholine(20:5(5Z,8Z,11Z,14Z,17Z)/22:6(4Z,7Z,10Z,13Z,16Z,19Z)) => 1-20:5(5Z,8Z,11Z,14Z,17Z)-2-lysophosphatidylcholine + Triacylglycerol (22:6(4Z,7Z,10Z,13Z,16Z,19Z)/20:5(5Z,8Z,11Z,14Z,17Z)/22:6(4Z,7Z,10Z,13Z,16Z,19Z))  (cytosol)
   Genes: g815_t1

40. Phospholipid: diacylglycerol acyltransferase (18:1(9Z)/20:5(5Z,8Z,11Z,14Z,17Z)/22:6(4Z,7Z,10Z,13Z,16Z,19Z))
   1,2-Diacyl-sn-glycerol(18:1(9Z)/20:5(5Z,8Z,11Z,14Z,17Z)) + Phosphatidylcholine(16:1(9Z)/22:6(4Z,7Z,10Z,13Z,16Z,19Z)) => 1-16:1(9Z)-2-lysophosphatidylcholine + Triacylglycerol (18:1(9Z)/20:5(5Z,8Z,11Z,14Z,17Z)/22:6(4Z,7Z,10Z,13Z,16Z,19Z))  (cytosol)
   Genes: g815_t1

41. Phospholipid: diacylglycerol acyltransferase (18:1(9Z)/20:5(5Z,8Z,11Z,14Z,17Z)/22:6(4Z,7Z,10Z,13Z,16Z,19Z))
   1,2-Diacyl-sn-glycerol(18:1(9Z)/20:5(5Z,8Z,11Z,14Z,17Z)) + Phosphatidylcholine(20:5(5Z,8Z,11Z,14Z,17Z)/22:6(4Z,7Z,10Z,13Z,16Z,19Z)) => 1-20:5(5Z,8Z,11Z,14Z,17Z)-2-lysophosphatidylcholine + Triacylglycerol (18:1(9Z)/20:5(5Z,8Z,11Z,14Z,17Z)/22:6(4Z,7Z,10Z,13Z,16Z,19Z))  (cytosol)
   Genes: g815_t1

42. Phospholipid: diacylglycerol acyltransferase (16:1(9Z)/16:0/18:2(9Z,12Z))
   1,2-Diacyl-sn-glycerol(16:1(9Z)/16:0) + Phosphatidylcholine(16:1(9Z)/18:2(9Z,12Z)) => 1-16:1(9Z)-2-lysophosphatidylcholine + Triacylglycerol (16:1(9Z)/16:0/18:2(9Z,12Z))  (cytosol)
   Genes: g815_t1

43. Phospholipid: diacylglycerol acyltransferase (16:1(9Z)/16:0/18:2(9Z,12Z))
   1,2-Diacyl-sn-glycerol(16:1(9Z)/16:0) + Phosphatidylcholine(18:2(9Z,12Z)/18:2(9Z,12Z)) => 1-18:2(9Z,12Z)-2-lysophosphatidylcholine + Triacylglycerol (16:1(9Z)/16:0/18:2(9Z,12Z))  (cytosol)
   Genes: g815_t1

44. Phospholipid: diacylglycerol acyltransferase (16:1(9Z)/16:0/18:2(9Z,12Z))
   1,2-Diacyl-sn-glycerol(16:1(9Z)/16:0) + Phosphatidylcholine(20:5(5Z,8Z,11Z,14Z,17Z)/18:2(9Z,12Z)) => 1-20:5(5Z,8Z,11Z,14Z,17Z)-2-lysophosphatidylcholine + Triacylglycerol (16:1(9Z)/16:0/18:2(9Z,12Z))  (cytosol)
   Genes: g815_t1

45. Phospholipid: diacylglycerol acyltransferase (18:1(9Z)/16:0/16:1(9Z))
   1,2-Diacyl-sn-glycerol(18:1(9Z)/16:0) + Phosphatidylcholine(16:1(9Z)/16:1(9Z)) => 1-16:1(9Z)-2-lysophosphatidylcholine + Triacylglycerol (18:1(9Z)/16:0/16:1(9Z))  (cytosol)
   Genes: g815_t1

46. Phospholipid: diacylglycerol acyltransferase (18:1(9Z)/16:0/16:1(9Z))
   1,2-Diacyl-sn-glycerol(18:1(9Z)/16:0) + Phosphatidylcholine(20:5(5Z,8Z,11Z,14Z,17Z)/16:1(9Z)) => 1-20:5(5Z,8Z,11Z,14Z,17Z)-2-lysophosphatidylcholine + Triacylglycerol (18:1(9Z)/16:0/16:1(9Z))  (cytosol)
   Genes: g815_t1

47. Phospholipid: diacylglycerol acyltransferase (16:1(9Z)/20:4(5Z,8Z,11Z,14Z)/16:0)
   1,2-Diacyl-sn-glycerol(16:1(9Z)/20:4(5Z,8Z,11Z,14Z)) + Phosphatidylcholine(16:1(9Z)/16:0) => 1-16:1(9Z)-2-lysophosphatidylcholine + Triacylglycerol (16:1(9Z)/20:4(5Z,8Z,11Z,14Z)/16:0)  (cytosol)
   Genes: g815_t1

48. Phospholipid: diacylglycerol acyltransferase (16:1(9Z)/20:4(5Z,8Z,11Z,14Z)/16:0)
   1,2-Diacyl-sn-glycerol(16:1(9Z)/20:4(5Z,8Z,11Z,14Z)) + Phosphatidylcholine(20:5(5Z,8Z,11Z,14Z,17Z)/16:0) => 1-20:5(5Z,8Z,11Z,14Z,17Z)-2-lysophosphatidylcholine + Triacylglycerol (16:1(9Z)/20:4(5Z,8Z,11Z,14Z)/16:0)  (cytosol)
   Genes: g815_t1

49. Phospholipid: diacylglycerol acyltransferase (16:1(9Z)/16:1(9Z)/18:3(6Z,9Z,12Z))
   1,2-Diacyl-sn-glycerol(16:1(9Z)/16:1(9Z)) + Phosphatidylcholine(16:1(9Z)/18:3(6Z,9Z,12Z)) => 1-16:1(9Z)-2-lysophosphatidylcholine + Triacylglycerol (16:1(9Z)/16:1(9Z)/18:3(6Z,9Z,12Z))  (cytosol)
   Genes: g815_t1

50. Phospholipid: diacylglycerol acyltransferase (16:1(9Z)/16:1(9Z)/18:3(6Z,9Z,12Z))
   1,2-Diacyl-sn-glycerol(16:1(9Z)/16:1(9Z)) + Phosphatidylcholine(20:5(5Z,8Z,11Z,14Z,17Z)/18:3(6Z,9Z,12Z)) => 1-20:5(5Z,8Z,11Z,14Z,17Z)-2-lysophosphatidylcholine + Triacylglycerol (16:1(9Z)/16:1(9Z)/18:3(6Z,9Z,12Z))  (cytosol)
   Genes: g815_t1

51. Phospholipid: diacylglycerol acyltransferase (16:1(9Z)/16:1(9Z)/18:2(9Z,12Z))
   1,2-Diacyl-sn-glycerol(16:1(9Z)/16:1(9Z)) + Phosphatidylcholine(16:1(9Z)/18:2(9Z,12Z)) => 1-16:1(9Z)-2-lysophosphatidylcholine + Triacylglycerol (16:1(9Z)/16:1(9Z)/18:2(9Z,12Z))  (cytosol)
   Genes: g815_t1

52. Phospholipid: diacylglycerol acyltransferase (16:1(9Z)/16:1(9Z)/18:2(9Z,12Z))
   1,2-Diacyl-sn-glycerol(16:1(9Z)/16:1(9Z)) + Phosphatidylcholine(18:2(9Z,12Z)/18:2(9Z,12Z)) => 1-18:2(9Z,12Z)-2-lysophosphatidylcholine + Triacylglycerol (16:1(9Z)/16:1(9Z)/18:2(9Z,12Z))  (cytosol)
   Genes: g815_t1

53. Phospholipid: diacylglycerol acyltransferase (16:1(9Z)/16:1(9Z)/18:2(9Z,12Z))
   1,2-Diacyl-sn-glycerol(16:1(9Z)/16:1(9Z)) + Phosphatidylcholine(20:5(5Z,8Z,11Z,14Z,17Z)/18:2(9Z,12Z)) => 1-20:5(5Z,8Z,11Z,14Z,17Z)-2-lysophosphatidylcholine + Triacylglycerol (16:1(9Z)/16:1(9Z)/18:2(9Z,12Z))  (cytosol)
   Genes: g815_t1

54. Phospholipid: diacylglycerol acyltransferase (18:1(9Z)/16:1(9Z)/16:1(9Z))
   1,2-Diacyl-sn-glycerol(18:1(9Z)/16:1(9Z)) + Phosphatidylcholine(16:1(9Z)/16:1(9Z)) => 1-16:1(9Z)-2-lysophosphatidylcholine + Triacylglycerol (18:1(9Z)/16:1(9Z)/16:1(9Z))  (cytosol)
   Genes: g815_t1

55. Phospholipid: diacylglycerol acyltransferase (18:1(9Z)/16:1(9Z)/16:1(9Z))
   1,2-Diacyl-sn-glycerol(18:1(9Z)/16:1(9Z)) + Phosphatidylcholine(20:5(5Z,8Z,11Z,14Z,17Z)/16:1(9Z)) => 1-20:5(5Z,8Z,11Z,14Z,17Z)-2-lysophosphatidylcholine + Triacylglycerol (18:1(9Z)/16:1(9Z)/16:1(9Z))  (cytosol)
   Genes: g815_t1

56. Phospholipid: diacylglycerol acyltransferase (16:1(9Z)/20:4(5Z,8Z,11Z,14Z)/16:1(9Z))
   1,2-Diacyl-sn-glycerol(16:1(9Z)/20:4(5Z,8Z,11Z,14Z)) + Phosphatidylcholine(16:1(9Z)/16:1(9Z)) => 1-16:1(9Z)-2-lysophosphatidylcholine + Triacylglycerol (16:1(9Z)/20:4(5Z,8Z,11Z,14Z)/16:1(9Z))  (cytosol)
   Genes: g815_t1

57. Phospholipid: diacylglycerol acyltransferase (16:1(9Z)/20:4(5Z,8Z,11Z,14Z)/16:1(9Z))
   1,2-Diacyl-sn-glycerol(16:1(9Z)/20:4(5Z,8Z,11Z,14Z)) + Phosphatidylcholine(20:5(5Z,8Z,11Z,14Z,17Z)/16:1(9Z)) => 1-20:5(5Z,8Z,11Z,14Z,17Z)-2-lysophosphatidylcholine + Triacylglycerol (16:1(9Z)/20:4(5Z,8Z,11Z,14Z)/16:1(9Z))  (cytosol)
   Genes: g815_t1

58. Phospholipid: diacylglycerol acyltransferase (16:1(9Z)/20:5(5Z,8Z,11Z,14Z,17Z)/18:3(6Z,9Z,12Z))
   1,2-Diacyl-sn-glycerol(16:1(9Z)/20:5(5Z,8Z,11Z,14Z,17Z)) + Phosphatidylcholine(16:1(9Z)/18:3(6Z,9Z,12Z)) => 1-16:1(9Z)-2-lysophosphatidylcholine + Triacylglycerol (16:1(9Z)/20:5(5Z,8Z,11Z,14Z,17Z)/18:3(6Z,9Z,12Z))  (cytosol)
   Genes: g815_t1

59. Phospholipid: diacylglycerol acyltransferase (16:1(9Z)/20:5(5Z,8Z,11Z,14Z,17Z)/18:3(6Z,9Z,12Z))
   1,2-Diacyl-sn-glycerol(16:1(9Z)/20:5(5Z,8Z,11Z,14Z,17Z)) + Phosphatidylcholine(20:5(5Z,8Z,11Z,14Z,17Z)/18:3(6Z,9Z,12Z)) => 1-20:5(5Z,8Z,11Z,14Z,17Z)-2-lysophosphatidylcholine + Triacylglycerol (16:1(9Z)/20:5(5Z,8Z,11Z,14Z,17Z)/18:3(6Z,9Z,12Z))  (cytosol)
   Genes: g815_t1

60. Phospholipid: diacylglycerol acyltransferase (16:1(9Z)/20:5(5Z,8Z,11Z,14Z,17Z)/20:4(5Z,8Z,11Z,14Z))
   1,2-Diacyl-sn-glycerol(16:1(9Z)/20:5(5Z,8Z,11Z,14Z,17Z)) + Phosphatidylcholine(16:1(9Z)/20:4(5Z,8Z,11Z,14Z)) => 1-16:1(9Z)-2-lysophosphatidylcholine + Triacylglycerol (16:1(9Z)/20:5(5Z,8Z,11Z,14Z,17Z)/20:4(5Z,8Z,11Z,14Z))  (cytosol)
   Genes: g815_t1

61. Phospholipid: diacylglycerol acyltransferase (16:1(9Z)/20:5(5Z,8Z,11Z,14Z,17Z)/20:4(5Z,8Z,11Z,14Z))
   1,2-Diacyl-sn-glycerol(16:1(9Z)/20:5(5Z,8Z,11Z,14Z,17Z)) + Phosphatidylcholine(20:5(5Z,8Z,11Z,14Z,17Z)/20:4(5Z,8Z,11Z,14Z)) => 1-20:5(5Z,8Z,11Z,14Z,17Z)-2-lysophosphatidylcholine + Triacylglycerol (16:1(9Z)/20:5(5Z,8Z,11Z,14Z,17Z)/20:4(5Z,8Z,11Z,14Z))  (cytosol)
   Genes: g815_t1

62. Phospholipid: diacylglycerol acyltransferase (16:1(9Z)/20:5(5Z,8Z,11Z,14Z,17Z)/22:6(4Z,7Z,10Z,13Z,16Z,19Z))
   1,2-Diacyl-sn-glycerol(16:1(9Z)/20:5(5Z,8Z,11Z,14Z,17Z)) + Phosphatidylcholine(16:1(9Z)/22:6(4Z,7Z,10Z,13Z,16Z,19Z)) => 1-16:1(9Z)-2-lysophosphatidylcholine + Triacylglycerol (16:1(9Z)/20:5(5Z,8Z,11Z,14Z,17Z)/22:6(4Z,7Z,10Z,13Z,16Z,19Z))  (cytosol)
   Genes: g815_t1

63. Phospholipid: diacylglycerol acyltransferase (16:1(9Z)/20:5(5Z,8Z,11Z,14Z,17Z)/22:6(4Z,7Z,10Z,13Z,16Z,19Z))
   1,2-Diacyl-sn-glycerol(16:1(9Z)/20:5(5Z,8Z,11Z,14Z,17Z)) + Phosphatidylcholine(20:5(5Z,8Z,11Z,14Z,17Z)/22:6(4Z,7Z,10Z,13Z,16Z,19Z)) => 1-20:5(5Z,8Z,11Z,14Z,17Z)-2-lysophosphatidylcholine + Triacylglycerol (16:1(9Z)/20:5(5Z,8Z,11Z,14Z,17Z)/22:6(4Z,7Z,10Z,13Z,16Z,19Z))  (cytosol)
   Genes: g815_t1

64. Phospholipid: diacylglycerol acyltransferase (16:1(9Z)/20:5(5Z,8Z,11Z,14Z,17Z)/18:2(9Z,12Z))
   1,2-Diacyl-sn-glycerol(16:1(9Z)/20:5(5Z,8Z,11Z,14Z,17Z)) + Phosphatidylcholine(16:1(9Z)/18:2(9Z,12Z)) => 1-16:1(9Z)-2-lysophosphatidylcholine + Triacylglycerol (16:1(9Z)/20:5(5Z,8Z,11Z,14Z,17Z)/18:2(9Z,12Z))  (cytosol)
   Genes: g815_t1

65. Phospholipid: diacylglycerol acyltransferase (16:1(9Z)/20:5(5Z,8Z,11Z,14Z,17Z)/18:2(9Z,12Z))
   1,2-Diacyl-sn-glycerol(16:1(9Z)/20:5(5Z,8Z,11Z,14Z,17Z)) + Phosphatidylcholine(18:2(9Z,12Z)/18:2(9Z,12Z)) => 1-18:2(9Z,12Z)-2-lysophosphatidylcholine + Triacylglycerol (16:1(9Z)/20:5(5Z,8Z,11Z,14Z,17Z)/18:2(9Z,12Z))  (cytosol)
   Genes: g815_t1

66. Phospholipid: diacylglycerol acyltransferase (16:1(9Z)/20:5(5Z,8Z,11Z,14Z,17Z)/18:2(9Z,12Z))
   1,2-Diacyl-sn-glycerol(16:1(9Z)/20:5(5Z,8Z,11Z,14Z,17Z)) + Phosphatidylcholine(20:5(5Z,8Z,11Z,14Z,17Z)/18:2(9Z,12Z)) => 1-20:5(5Z,8Z,11Z,14Z,17Z)-2-lysophosphatidylcholine + Triacylglycerol (16:1(9Z)/20:5(5Z,8Z,11Z,14Z,17Z)/18:2(9Z,12Z))  (cytosol)
   Genes: g815_t1

67. Phospholipid: diacylglycerol acyltransferase (16:1(9Z)/20:5(5Z,8Z,11Z,14Z,17Z)/18:1(9Z))
   1,2-Diacyl-sn-glycerol(16:1(9Z)/20:5(5Z,8Z,11Z,14Z,17Z)) + Phosphatidylcholine(16:1(9Z)/18:1(9Z)) => 1-16:1(9Z)-2-lysophosphatidylcholine + Triacylglycerol (16:1(9Z)/20:5(5Z,8Z,11Z,14Z,17Z)/18:1(9Z))  (cytosol)
   Genes: g815_t1

68. Phospholipid: diacylglycerol acyltransferase (16:1(9Z)/20:5(5Z,8Z,11Z,14Z,17Z)/18:1(9Z))
   1,2-Diacyl-sn-glycerol(16:1(9Z)/20:5(5Z,8Z,11Z,14Z,17Z)) + Phosphatidylcholine(20:5(5Z,8Z,11Z,14Z,17Z)/18:1(9Z)) => 1-20:5(5Z,8Z,11Z,14Z,17Z)-2-lysophosphatidylcholine + Triacylglycerol (16:1(9Z)/20:5(5Z,8Z,11Z,14Z,17Z)/18:1(9Z))  (cytosol)
   Genes: g815_t1

69. Phospholipid: diacylglycerol acyltransferase (20:5(5Z,8Z,11Z,14Z,17Z)/20:5(5Z,8Z,11Z,14Z,17Z)/18:2(9Z,12Z))
   1,2-Diacyl-sn-glycerol(20:5(5Z,8Z,11Z,14Z,17Z)/20:5(5Z,8Z,11Z,14Z,17Z)) + Phosphatidylcholine(16:1(9Z)/18:2(9Z,12Z)) => 1-16:1(9Z)-2-lysophosphatidylcholine + Triacylglycerol (20:5(5Z,8Z,11Z,14Z,17Z)/20:5(5Z,8Z,11Z,14Z,17Z)/18:2(9Z,12Z))  (cytosol)
   Genes: g815_t1

70. Phospholipid: diacylglycerol acyltransferase (20:5(5Z,8Z,11Z,14Z,17Z)/20:5(5Z,8Z,11Z,14Z,17Z)/18:2(9Z,12Z))
   1,2-Diacyl-sn-glycerol(20:5(5Z,8Z,11Z,14Z,17Z)/20:5(5Z,8Z,11Z,14Z,17Z)) + Phosphatidylcholine(18:2(9Z,12Z)/18:2(9Z,12Z)) => 1-18:2(9Z,12Z)-2-lysophosphatidylcholine + Triacylglycerol (20:5(5Z,8Z,11Z,14Z,17Z)/20:5(5Z,8Z,11Z,14Z,17Z)/18:2(9Z,12Z))  (cytosol)
   Genes: g815_t1

71. Phospholipid: diacylglycerol acyltransferase (20:5(5Z,8Z,11Z,14Z,17Z)/20:5(5Z,8Z,11Z,14Z,17Z)/18:2(9Z,12Z))
   1,2-Diacyl-sn-glycerol(20:5(5Z,8Z,11Z,14Z,17Z)/20:5(5Z,8Z,11Z,14Z,17Z)) + Phosphatidylcholine(20:5(5Z,8Z,11Z,14Z,17Z)/18:2(9Z,12Z)) => 1-20:5(5Z,8Z,11Z,14Z,17Z)-2-lysophosphatidylcholine + Triacylglycerol (20:5(5Z,8Z,11Z,14Z,17Z)/20:5(5Z,8Z,11Z,14Z,17Z)/18:2(9Z,12Z))  (cytosol)
   Genes: g815_t1

72. Phospholipid: diacylglycerol acyltransferase (20:5(5Z,8Z,11Z,14Z,17Z)/20:5(5Z,8Z,11Z,14Z,17Z)/18:3(6Z,9Z,12Z))
   1,2-Diacyl-sn-glycerol(20:5(5Z,8Z,11Z,14Z,17Z)/20:5(5Z,8Z,11Z,14Z,17Z)) + Phosphatidylcholine(16:1(9Z)/18:3(6Z,9Z,12Z)) => 1-16:1(9Z)-2-lysophosphatidylcholine + Triacylglycerol (20:5(5Z,8Z,11Z,14Z,17Z)/20:5(5Z,8Z,11Z,14Z,17Z)/18:3(6Z,9Z,12Z))  (cytosol)
   Genes: g815_t1

73. Phospholipid: diacylglycerol acyltransferase (20:5(5Z,8Z,11Z,14Z,17Z)/20:5(5Z,8Z,11Z,14Z,17Z)/18:3(6Z,9Z,12Z))
   1,2-Diacyl-sn-glycerol(20:5(5Z,8Z,11Z,14Z,17Z)/20:5(5Z,8Z,11Z,14Z,17Z)) + Phosphatidylcholine(20:5(5Z,8Z,11Z,14Z,17Z)/18:3(6Z,9Z,12Z)) => 1-20:5(5Z,8Z,11Z,14Z,17Z)-2-lysophosphatidylcholine + Triacylglycerol (20:5(5Z,8Z,11Z,14Z,17Z)/20:5(5Z,8Z,11Z,14Z,17Z)/18:3(6Z,9Z,12Z))  (cytosol)
   Genes: g815_t1

74. Phospholipid: diacylglycerol acyltransferase (20:5(5Z,8Z,11Z,14Z,17Z)/20:5(5Z,8Z,11Z,14Z,17Z)/22:6(4Z,7Z,10Z,13Z,16Z,19Z))
   1,2-Diacyl-sn-glycerol(20:5(5Z,8Z,11Z,14Z,17Z)/20:5(5Z,8Z,11Z,14Z,17Z)) + Phosphatidylcholine(16:1(9Z)/22:6(4Z,7Z,10Z,13Z,16Z,19Z)) => 1-16:1(9Z)-2-lysophosphatidylcholine + Triacylglycerol (20:5(5Z,8Z,11Z,14Z,17Z)/20:5(5Z,8Z,11Z,14Z,17Z)/22:6(4Z,7Z,10Z,13Z,16Z,19Z))  (cytosol)
   Genes: g815_t1

75. Phospholipid: diacylglycerol acyltransferase (20:5(5Z,8Z,11Z,14Z,17Z)/20:5(5Z,8Z,11Z,14Z,17Z)/22:6(4Z,7Z,10Z,13Z,16Z,19Z))
   1,2-Diacyl-sn-glycerol(20:5(5Z,8Z,11Z,14Z,17Z)/20:5(5Z,8Z,11Z,14Z,17Z)) + Phosphatidylcholine(20:5(5Z,8Z,11Z,14Z,17Z)/22:6(4Z,7Z,10Z,13Z,16Z,19Z)) => 1-20:5(5Z,8Z,11Z,14Z,17Z)-2-lysophosphatidylcholine + Triacylglycerol (20:5(5Z,8Z,11Z,14Z,17Z)/20:5(5Z,8Z,11Z,14Z,17Z)/22:6(4Z,7Z,10Z,13Z,16Z,19Z))  (cytosol)
   Genes: g815_t1

76. Phospholipid: diacylglycerol acyltransferase (18:1(9Z)/20:5(5Z,8Z,11Z,14Z,17Z)/20:5(5Z,8Z,11Z,14Z,17Z))
   1,2-Diacyl-sn-glycerol(18:1(9Z)/20:5(5Z,8Z,11Z,14Z,17Z)) + Phosphatidylcholine(16:1(9Z)/20:5(5Z,8Z,11Z,14Z,17Z)) => 1-16:1(9Z)-2-lysophosphatidylcholine + Triacylglycerol (18:1(9Z)/20:5(5Z,8Z,11Z,14Z,17Z)/20:5(5Z,8Z,11Z,14Z,17Z))  (cytosol)
   Genes: g815_t1

77. Phospholipid: diacylglycerol acyltransferase (18:1(9Z)/20:5(5Z,8Z,11Z,14Z,17Z)/20:5(5Z,8Z,11Z,14Z,17Z))
   1,2-Diacyl-sn-glycerol(18:1(9Z)/20:5(5Z,8Z,11Z,14Z,17Z)) + Phosphatidylcholine(20:5(5Z,8Z,11Z,14Z,17Z)/20:5(5Z,8Z,11Z,14Z,17Z)) => 1-20:5(5Z,8Z,11Z,14Z,17Z)-2-lysophosphatidylcholine + Triacylglycerol (18:1(9Z)/20:5(5Z,8Z,11Z,14Z,17Z)/20:5(5Z,8Z,11Z,14Z,17Z))  (cytosol)
   Genes: g815_t1

78. Phospholipid: diacylglycerol acyltransferase (18:1(9Z)/20:5(5Z,8Z,11Z,14Z,17Z)/20:5(5Z,8Z,11Z,14Z,17Z))
   1,2-Diacyl-sn-glycerol(18:1(9Z)/20:5(5Z,8Z,11Z,14Z,17Z)) + Phosphatidylethanolamine(20:5(5Z,8Z,11Z,14Z,17Z)/20:5(5Z,8Z,11Z,14Z,17Z)) => 1-20:5(5Z,8Z,11Z,14Z,17Z)-2-lysophosphatidylethanolamine + Triacylglycerol (18:1(9Z)/20:5(5Z,8Z,11Z,14Z,17Z)/20:5(5Z,8Z,11Z,14Z,17Z))  (cytosol)
   Genes: g815_t1

79. Phospholipid: diacylglycerol acyltransferase (16:1(9Z)/20:5(5Z,8Z,11Z,14Z,17Z)/16:0)
   1,2-Diacyl-sn-glycerol(16:1(9Z)/20:5(5Z,8Z,11Z,14Z,17Z)) + Phosphatidylcholine(16:1(9Z)/16:0) => 1-16:1(9Z)-2-lysophosphatidylcholine + Triacylglycerol (16:1(9Z)/20:5(5Z,8Z,11Z,14Z,17Z)/16:0)  (cytosol)
   Genes: g815_t1

80. Phospholipid: diacylglycerol acyltransferase (16:1(9Z)/20:5(5Z,8Z,11Z,14Z,17Z)/16:0)
   1,2-Diacyl-sn-glycerol(16:1(9Z)/20:5(5Z,8Z,11Z,14Z,17Z)) + Phosphatidylcholine(20:5(5Z,8Z,11Z,14Z,17Z)/16:0) => 1-20:5(5Z,8Z,11Z,14Z,17Z)-2-lysophosphatidylcholine + Triacylglycerol (16:1(9Z)/20:5(5Z,8Z,11Z,14Z,17Z)/16:0)  (cytosol)
   Genes: g815_t1

81. Phospholipid: diacylglycerol acyltransferase (20:5(5Z,8Z,11Z,14Z,17Z)/20:5(5Z,8Z,11Z,14Z,17Z)/16:0)
   1,2-Diacyl-sn-glycerol(20:5(5Z,8Z,11Z,14Z,17Z)/20:5(5Z,8Z,11Z,14Z,17Z)) + Phosphatidylcholine(16:1(9Z)/16:0) => 1-16:1(9Z)-2-lysophosphatidylcholine + Triacylglycerol (20:5(5Z,8Z,11Z,14Z,17Z)/20:5(5Z,8Z,11Z,14Z,17Z)/16:0)  (cytosol)
   Genes: g815_t1

82. Phospholipid: diacylglycerol acyltransferase (20:5(5Z,8Z,11Z,14Z,17Z)/20:5(5Z,8Z,11Z,14Z,17Z)/16:0)
   1,2-Diacyl-sn-glycerol(20:5(5Z,8Z,11Z,14Z,17Z)/20:5(5Z,8Z,11Z,14Z,17Z)) + Phosphatidylcholine(20:5(5Z,8Z,11Z,14Z,17Z)/16:0) => 1-20:5(5Z,8Z,11Z,14Z,17Z)-2-lysophosphatidylcholine + Triacylglycerol (20:5(5Z,8Z,11Z,14Z,17Z)/20:5(5Z,8Z,11Z,14Z,17Z)/16:0)  (cytosol)
   Genes: g815_t1

83. Phospholipid: diacylglycerol acyltransferase (16:1(9Z)/20:5(5Z,8Z,11Z,14Z,17Z)/16:1(9Z))
   1,2-Diacyl-sn-glycerol(16:1(9Z)/20:5(5Z,8Z,11Z,14Z,17Z)) + Phosphatidylcholine(16:1(9Z)/16:1(9Z)) => 1-16:1(9Z)-2-lysophosphatidylcholine + Triacylglycerol (16:1(9Z)/20:5(5Z,8Z,11Z,14Z,17Z)/16:1(9Z))  (cytosol)
   Genes: g815_t1

84. Phospholipid: diacylglycerol acyltransferase (16:1(9Z)/20:5(5Z,8Z,11Z,14Z,17Z)/16:1(9Z))
   1,2-Diacyl-sn-glycerol(16:1(9Z)/20:5(5Z,8Z,11Z,14Z,17Z)) + Phosphatidylcholine(20:5(5Z,8Z,11Z,14Z,17Z)/16:1(9Z)) => 1-20:5(5Z,8Z,11Z,14Z,17Z)-2-lysophosphatidylcholine + Triacylglycerol (16:1(9Z)/20:5(5Z,8Z,11Z,14Z,17Z)/16:1(9Z))  (cytosol)
   Genes: g815_t1

85. Phospholipid: diacylglycerol acyltransferase (16:1(9Z)/16:1(9Z)/16:1(9Z))
   1,2-Diacyl-sn-glycerol(16:1(9Z)/16:1(9Z)) + Phosphatidylcholine(16:1(9Z)/16:1(9Z)) => 1-16:1(9Z)-2-lysophosphatidylcholine + Triacylglycerol (16:1(9Z)/16:1(9Z)/16:1(9Z))  (cytosol)
   Genes: g815_t1

86. Phospholipid: diacylglycerol acyltransferase (16:1(9Z)/16:1(9Z)/16:1(9Z))
   1,2-Diacyl-sn-glycerol(16:1(9Z)/16:1(9Z)) + Phosphatidylcholine(20:5(5Z,8Z,11Z,14Z,17Z)/16:1(9Z)) => 1-20:5(5Z,8Z,11Z,14Z,17Z)-2-lysophosphatidylcholine + Triacylglycerol (16:1(9Z)/16:1(9Z)/16:1(9Z))  (cytosol)
   Genes: g815_t1

87. Phospholipid: diacylglycerol acyltransferase (16:1(9Z)/20:5(5Z,8Z,11Z,14Z,17Z)/20:5(5Z,8Z,11Z,14Z,17Z))
   1,2-Diacyl-sn-glycerol(16:1(9Z)/20:5(5Z,8Z,11Z,14Z,17Z)) + Phosphatidylcholine(16:1(9Z)/20:5(5Z,8Z,11Z,14Z,17Z)) => 1-16:1(9Z)-2-lysophosphatidylcholine + Triacylglycerol (16:1(9Z)/20:5(5Z,8Z,11Z,14Z,17Z)/20:5(5Z,8Z,11Z,14Z,17Z))  (cytosol)
   Genes: g815_t1

88. Phospholipid: diacylglycerol acyltransferase (16:1(9Z)/20:5(5Z,8Z,11Z,14Z,17Z)/20:5(5Z,8Z,11Z,14Z,17Z))
   1,2-Diacyl-sn-glycerol(16:1(9Z)/20:5(5Z,8Z,11Z,14Z,17Z)) + Phosphatidylcholine(20:5(5Z,8Z,11Z,14Z,17Z)/20:5(5Z,8Z,11Z,14Z,17Z)) => 1-20:5(5Z,8Z,11Z,14Z,17Z)-2-lysophosphatidylcholine + Triacylglycerol (16:1(9Z)/20:5(5Z,8Z,11Z,14Z,17Z)/20:5(5Z,8Z,11Z,14Z,17Z))  (cytosol)
   Genes: g815_t1

89. Phospholipid: diacylglycerol acyltransferase (16:1(9Z)/20:5(5Z,8Z,11Z,14Z,17Z)/20:5(5Z,8Z,11Z,14Z,17Z))
   1,2-Diacyl-sn-glycerol(16:1(9Z)/20:5(5Z,8Z,11Z,14Z,17Z)) + Phosphatidylethanolamine(20:5(5Z,8Z,11Z,14Z,17Z)/20:5(5Z,8Z,11Z,14Z,17Z)) => 1-20:5(5Z,8Z,11Z,14Z,17Z)-2-lysophosphatidylethanolamine + Triacylglycerol (16:1(9Z)/20:5(5Z,8Z,11Z,14Z,17Z)/20:5(5Z,8Z,11Z,14Z,17Z))  (cytosol)
   Genes: g815_t1

90. Phospholipid: diacylglycerol acyltransferase (20:5(5Z,8Z,11Z,14Z,17Z)/20:5(5Z,8Z,11Z,14Z,17Z)/20:4(5Z,8Z,11Z,14Z))
   1,2-Diacyl-sn-glycerol(20:5(5Z,8Z,11Z,14Z,17Z)/20:5(5Z,8Z,11Z,14Z,17Z)) + Phosphatidylcholine(16:1(9Z)/20:4(5Z,8Z,11Z,14Z)) => 1-16:1(9Z)-2-lysophosphatidylcholine + Triacylglycerol (20:5(5Z,8Z,11Z,14Z,17Z)/20:5(5Z,8Z,11Z,14Z,17Z)/20:4(5Z,8Z,11Z,14Z))  (cytosol)
   Genes: g815_t1

91. Phospholipid: diacylglycerol acyltransferase (20:5(5Z,8Z,11Z,14Z,17Z)/20:5(5Z,8Z,11Z,14Z,17Z)/20:4(5Z,8Z,11Z,14Z))
   1,2-Diacyl-sn-glycerol(20:5(5Z,8Z,11Z,14Z,17Z)/20:5(5Z,8Z,11Z,14Z,17Z)) + Phosphatidylcholine(20:5(5Z,8Z,11Z,14Z,17Z)/20:4(5Z,8Z,11Z,14Z)) => 1-20:5(5Z,8Z,11Z,14Z,17Z)-2-lysophosphatidylcholine + Triacylglycerol (20:5(5Z,8Z,11Z,14Z,17Z)/20:5(5Z,8Z,11Z,14Z,17Z)/20:4(5Z,8Z,11Z,14Z))  (cytosol)
   Genes: g815_t1

92. Phospholipid: diacylglycerol acyltransferase (20:5(5Z,8Z,11Z,14Z,17Z)/20:5(5Z,8Z,11Z,14Z,17Z)/20:5(5Z,8Z,11Z,14Z,17Z))
   1,2-Diacyl-sn-glycerol(20:5(5Z,8Z,11Z,14Z,17Z)/20:5(5Z,8Z,11Z,14Z,17Z)) + Phosphatidylcholine(16:1(9Z)/20:5(5Z,8Z,11Z,14Z,17Z)) => 1-16:1(9Z)-2-lysophosphatidylcholine + Triacylglycerol (20:5(5Z,8Z,11Z,14Z,17Z)/20:5(5Z,8Z,11Z,14Z,17Z)/20:5(5Z,8Z,11Z,14Z,17Z))  (cytosol)
   Genes: g815_t1

93. Phospholipid: diacylglycerol acyltransferase (20:5(5Z,8Z,11Z,14Z,17Z)/20:5(5Z,8Z,11Z,14Z,17Z)/20:5(5Z,8Z,11Z,14Z,17Z))
   1,2-Diacyl-sn-glycerol(20:5(5Z,8Z,11Z,14Z,17Z)/20:5(5Z,8Z,11Z,14Z,17Z)) + Phosphatidylcholine(20:5(5Z,8Z,11Z,14Z,17Z)/20:5(5Z,8Z,11Z,14Z,17Z)) => 1-20:5(5Z,8Z,11Z,14Z,17Z)-2-lysophosphatidylcholine + Triacylglycerol (20:5(5Z,8Z,11Z,14Z,17Z)/20:5(5Z,8Z,11Z,14Z,17Z)/20:5(5Z,8Z,11Z,14Z,17Z))  (cytosol)
   Genes: g815_t1

94. Phospholipid: diacylglycerol acyltransferase (20:5(5Z,8Z,11Z,14Z,17Z)/20:5(5Z,8Z,11Z,14Z,17Z)/20:5(5Z,8Z,11Z,14Z,17Z))
   1,2-Diacyl-sn-glycerol(20:5(5Z,8Z,11Z,14Z,17Z)/20:5(5Z,8Z,11Z,14Z,17Z)) + Phosphatidylethanolamine(20:5(5Z,8Z,11Z,14Z,17Z)/20:5(5Z,8Z,11Z,14Z,17Z)) => 1-20:5(5Z,8Z,11Z,14Z,17Z)-2-lysophosphatidylethanolamine + Triacylglycerol (20:5(5Z,8Z,11Z,14Z,17Z)/20:5(5Z,8Z,11Z,14Z,17Z)/20:5(5Z,8Z,11Z,14Z,17Z))  (cytosol)
   Genes: g815_t1

95. Acyl-ACP: diacylglycerol acyltransferase (16:1(9Z)/16:0/18:1(9Z))
   1,2-Diacyl-sn-glycerol(16:1(9Z)/16:0) + Cis-octadec-11-enoyl-[acyl-carrier protein] (n-C18:1) => ACP + Triacylglycerol (16:1(9Z)/16:0/18:1(9Z))  (cytosol)
   Genes: g7990_t1

96. Acyl-ACP: diacylglycerol acyltransferase (16:1(9Z)/16:1(9Z)/16:0)
   1,2-Diacyl-sn-glycerol(16:1(9Z)/16:1(9Z)) + Palmitoyl-ACP (n-C16:0ACP) => ACP + Triacylglycerol (16:1(9Z)/16:1(9Z)/16:0)  (cytosol)
   Genes: g7990_t1

97. Acyl-ACP: diacylglycerol acyltransferase (16:1(9Z)/16:1(9Z)/16:1(9Z))
   1,2-Diacyl-sn-glycerol(16:1(9Z)/16:1(9Z)) + Cis-hexadec-9-enoyl-[acyl-carrier protein] (n-C16:1) => ACP + Triacylglycerol (16:1(9Z)/16:1(9Z)/16:1(9Z))  (cytosol)
   Genes: g7990_t1

98. Acyl-ACP: diacylglycerol acyltransferase (16:1(9Z)/16:1(9Z)/18:1(9Z))
   1,2-Diacyl-sn-glycerol(16:1(9Z)/16:1(9Z)) + Cis-octadec-11-enoyl-[acyl-carrier protein] (n-C18:1) => ACP + Triacylglycerol (16:1(9Z)/16:1(9Z)/18:1(9Z))  (cytosol)
   Genes: g7990_t1

99. Acyl-COA: diacylglycerol acyltransferase (16:1(9Z)/22:6(4Z,7Z,10Z,13Z,16Z,19Z)/16:4(6Z,9Z,12Z,15Z))
   1,2-Diacyl-sn-glycerol(16:1(9Z)/22:6(4Z,7Z,10Z,13Z,16Z,19Z)) + (6Z,9Z,12Z,15Z)-hexadecatetraenoyl-CoA (C16:4) => CoA + Triacylglycerol (16:1(9Z)/22:6(4Z,7Z,10Z,13Z,16Z,19Z)/16:4(6Z,9Z,12Z,15Z))  (cytosol)
   Genes: g4600_t1

100. Acyl-COA: diacylglycerol acyltransferase (22:6(4Z,7Z,10Z,13Z,16Z,19Z)/20:5(5Z,8Z,11Z,14Z,17Z)/16:4(6Z,9Z,12Z,15Z))
   1,2-Diacyl-sn-glycerol(22:6(4Z,7Z,10Z,13Z,16Z,19Z)/20:5(5Z,8Z,11Z,14Z,17Z)) + (6Z,9Z,12Z,15Z)-hexadecatetraenoyl-CoA (C16:4) => CoA + Triacylglycerol (22:6(4Z,7Z,10Z,13Z,16Z,19Z)/20:5(5Z,8Z,11Z,14Z,17Z)/16:4(6Z,9Z,12Z,15Z))  (cytosol)
   Genes: g4600_t1

101. Acyl-COA: diacylglycerol acyltransferase (16:1(9Z)/20:5(5Z,8Z,11Z,14Z,17Z)/16:4(6Z,9Z,12Z,15Z))
   1,2-Diacyl-sn-glycerol(16:1(9Z)/20:5(5Z,8Z,11Z,14Z,17Z)) + (6Z,9Z,12Z,15Z)-hexadecatetraenoyl-CoA (C16:4) => CoA + Triacylglycerol (16:1(9Z)/20:5(5Z,8Z,11Z,14Z,17Z)/16:4(6Z,9Z,12Z,15Z))  (cytosol)
   Genes: g4600_t1

102. Acyl-COA: diacylglycerol acyltransferase (20:5(5Z,8Z,11Z,14Z,17Z)/20:5(5Z,8Z,11Z,14Z,17Z)/16:4(6Z,9Z,12Z,15Z))
   1,2-Diacyl-sn-glycerol(20:5(5Z,8Z,11Z,14Z,17Z)/20:5(5Z,8Z,11Z,14Z,17Z)) + (6Z,9Z,12Z,15Z)-hexadecatetraenoyl-CoA (C16:4) => CoA + Triacylglycerol (20:5(5Z,8Z,11Z,14Z,17Z)/20:5(5Z,8Z,11Z,14Z,17Z)/16:4(6Z,9Z,12Z,15Z))  (cytosol)
   Genes: g4600_t1

103. Acyl-COA: diacylglycerol acyltransferase (16:1(9Z)/20:5(5Z,8Z,11Z,14Z,17Z)/16:3(6Z,9Z,12Z))
   1,2-Diacyl-sn-glycerol(16:1(9Z)/20:5(5Z,8Z,11Z,14Z,17Z)) + (6Z,9Z,12Z)-hexadecatrienoyl-CoA (C16:3) => CoA + Triacylglycerol (16:1(9Z)/20:5(5Z,8Z,11Z,14Z,17Z)/16:3(6Z,9Z,12Z))  (cytosol)
   Genes: g4600_t1

104. Acyl-COA: diacylglycerol acyltransferase (20:5(5Z,8Z,11Z,14Z,17Z)/20:5(5Z,8Z,11Z,14Z,17Z)/16:3(6Z,9Z,12Z))
   1,2-Diacyl-sn-glycerol(20:5(5Z,8Z,11Z,14Z,17Z)/20:5(5Z,8Z,11Z,14Z,17Z)) + (6Z,9Z,12Z)-hexadecatrienoyl-CoA (C16:3) => CoA + Triacylglycerol (20:5(5Z,8Z,11Z,14Z,17Z)/20:5(5Z,8Z,11Z,14Z,17Z)/16:3(6Z,9Z,12Z))  (cytosol)
   Genes: g4600_t1

105. Acyl-ACP: diacylglycerol acyltransferase (16:1(9Z)/16:0/16:0)
   1,2-Diacyl-sn-glycerol(16:1(9Z)/16:0) + Palmitoyl-ACP (n-C16:0ACP) => ACP + Triacylglycerol (16:1(9Z)/16:0/16:0)  (cytosol)
   Genes: g7990_t1

106. Acyl-CoA: diacylglycerol acyltransferase (16:1(9Z)/16:0/16:0)
   1,2-Diacyl-sn-glycerol(16:1(9Z)/16:0) + Palmitoyl-CoA (C16:0) => CoA + Triacylglycerol (16:1(9Z)/16:0/16:0)  (cytosol)
   Genes: g20404_t1 or g2340_t1 or g3239_t1 or g4600_t1

107. Acyl-CoA: diacylglycerol acyltransferase (16:1(9Z)/16:0/20:5(5Z,8Z,11Z,14Z,17Z))
   1,2-Diacyl-sn-glycerol(16:1(9Z)/16:0) + (5Z,8Z,11Z,14Z,17Z)-eicosapentaenoyl-CoA => CoA + Triacylglycerol (16:1(9Z)/16:0/20:5(5Z,8Z,11Z,14Z,17Z))  (cytosol)
   Genes: g20404_t1 or g2340_t1 or g3239_t1 or g4600_t1

108. Phospholipid: diacylglycerol acyltransferase (16:1(9Z)/16:0/16:0)
   1,2-Diacyl-sn-glycerol(16:1(9Z)/16:0) + Phosphatidylcholine(16:1(9Z)/16:0) => 1-16:1(9Z)-2-lysophosphatidylcholine + Triacylglycerol (16:1(9Z)/16:0/16:0)  (cytosol)
   Genes: g815_t1

109. Phospholipid: diacylglycerol acyltransferase (16:1(9Z)/16:0/16:0)
   1,2-Diacyl-sn-glycerol(16:1(9Z)/16:0) + Phosphatidylcholine(20:5(5Z,8Z,11Z,14Z,17Z)/16:0) => 1-20:5(5Z,8Z,11Z,14Z,17Z)-2-lysophosphatidylcholine + Triacylglycerol (16:1(9Z)/16:0/16:0)  (cytosol)
   Genes: g815_t1

110. Phospholipid: diacylglycerol acyltransferase (16:1(9Z)/16:0/20:5(5Z,8Z,11Z,14Z,17Z))
   1,2-Diacyl-sn-glycerol(16:1(9Z)/16:0) + Phosphatidylcholine(16:1(9Z)/20:5(5Z,8Z,11Z,14Z,17Z)) => 1-16:1(9Z)-2-lysophosphatidylcholine + Triacylglycerol (16:1(9Z)/16:0/20:5(5Z,8Z,11Z,14Z,17Z))  (cytosol)
   Genes: g815_t1

111. Phospholipid: diacylglycerol acyltransferase (16:1(9Z)/16:0/20:5(5Z,8Z,11Z,14Z,17Z))
   1,2-Diacyl-sn-glycerol(16:1(9Z)/16:0) + Phosphatidylcholine(20:5(5Z,8Z,11Z,14Z,17Z)/20:5(5Z,8Z,11Z,14Z,17Z)) => 1-20:5(5Z,8Z,11Z,14Z,17Z)-2-lysophosphatidylcholine + Triacylglycerol (16:1(9Z)/16:0/20:5(5Z,8Z,11Z,14Z,17Z))  (cytosol)
   Genes: g815_t1

Subsystem: Triacylglycerol biosynthesis